Aminoacyl-tRNA synthetases in Caproiciproducens NJN-50

Genome GCF_004103755.1 (Clostridia); 22 of 26 orthologous groups present.

- AlaS, Alanyl-tRNA synthetase (COG0013; EC 6.1.1.7): EQM14_RS07175 (WP_128742310.1, 879 aa)
  tRNA(Ala) + L-alanine + ATP = L-alanyl-tRNA(Ala) + AMP + diphosphate
- AsnS, Aspartyl/asparaginyl-tRNA synthetase (COG0017; EC 6.1.1.22): EQM14_RS05520 (WP_128742016.1, 464 aa)
  tRNA(Asn) + L-asparagine + ATP = L-asparaginyl-tRNA(Asn) + AMP + diphosphate + H(+)
- ArgS, Arginyl-tRNA synthetase (COG0018; EC 6.1.1.19): EQM14_RS05135 (WP_128741945.1, 564 aa)
  tRNA(Arg) + L-arginine + ATP = L-arginyl-tRNA(Arg) + AMP + diphosphate
- AspS, Aspartyl-tRNA synthetase (COG0173; EC 6.1.1.12): EQM14_RS13010 (WP_128743614.1, 589 aa), EQM14_RS15300 (WP_128744027.1, 598 aa)
  tRNA(Asp) + L-aspartate + ATP = L-aspartyl-tRNA(Asp) + AMP + diphosphate
- CysS, Cysteinyl-tRNA synthetase (COG0215; EC 6.1.1.16): EQM14_RS14465 (WP_128743879.1, 468 aa)
  tRNA(Cys) + L-cysteine + ATP = L-cysteinyl-tRNA(Cys) + AMP + diphosphate
- GatA, Asp-tRNAAsn/Glu-tRNAGln amidotransferase A subunit or related amidase (COG0154; EC 6.3.5.7): EQM14_RS13020 (WP_128743616.1, 488 aa)
  L-glutamyl-tRNA(Gln) + L-glutamine + ATP + H2O = L-glutaminyl-tRNA(Gln) + L-glutamate + ADP + phosphate + H(+)
- GatB, Asp-tRNAAsn/Glu-tRNAGln amidotransferase B subunit (COG0064): EQM14_RS13025 (WP_128743617.1, 471 aa)
- GatC, Asp-tRNAAsn/Glu-tRNAGln amidotransferase C subunit (COG0721): EQM14_RS13015 (WP_128743615.1, 92 aa)
- GRS1, Glycyl-tRNA synthetase (COG0423; EC 6.1.1.14): EQM14_RS00480 (WP_128741114.1, 458 aa)
  tRNA(Gly) + glycine + ATP = glycyl-tRNA(Gly) + AMP + diphosphate
- HisS, Histidyl-tRNA synthetase (COG0124; EC 6.1.1.21): EQM14_RS15310 (WP_128744029.1, 441 aa)
  tRNA(His) + L-histidine + ATP = L-histidyl-tRNA(His) + AMP + diphosphate + H(+)
- IleS, Isoleucyl-tRNA synthetase (COG0060; EC 6.1.1.5): EQM14_RS08640 (WP_128742574.1, 928 aa)
  tRNA(Ile) + L-isoleucine + ATP = L-isoleucyl-tRNA(Ile) + AMP + diphosphate
- LeuS, Leucyl-tRNA synthetase (COG0495; EC 6.1.1.4): EQM14_RS08225 (WP_128742494.1, 801 aa)
  tRNA(Leu) + L-leucine + ATP = L-leucyl-tRNA(Leu) + AMP + diphosphate
- LysU, Lysyl-tRNA synthetase (class II) (COG1190; EC 6.1.1.6): EQM14_RS00680 (WP_243112725.1, 498 aa)
  tRNA(Lys) + L-lysine + ATP = L-lysyl-tRNA(Lys) + AMP + diphosphate
- MetG, Methionyl-tRNA synthetase (COG0143; EC 6.1.1.10): EQM14_RS02905 (WP_128741536.1, 649 aa)
  tRNA(Met) + L-methionine + ATP = L-methionyl-tRNA(Met) + AMP + diphosphate
- PheS, Phenylalanyl-tRNA synthetase alpha subunit (COG0016; EC 6.1.1.20): EQM14_RS09625 (WP_128744297.1, 339 aa)
  tRNA(Phe) + L-phenylalanine + ATP = L-phenylalanyl-tRNA(Phe) + AMP + diphosphate + H(+)
- PheT, Phenylalanyl-tRNA synthetase beta subunit (COG0072; EC 6.1.1.20): EQM14_RS09630 (WP_128742729.1, 792 aa)
  tRNA(Phe) + L-phenylalanine + ATP = L-phenylalanyl-tRNA(Phe) + AMP + diphosphate + H(+)
- ProS, Prolyl-tRNA synthetase (COG0442; EC 6.1.1.15): EQM14_RS14355 (WP_128743861.1, 478 aa)
  tRNA(Pro) + L-proline + ATP = L-prolyl-tRNA(Pro) + AMP + diphosphate
- SerS, Seryl-tRNA synthetase (COG0172; EC 6.1.1.11): EQM14_RS16110 (WP_128744169.1, 426 aa)
  (1) tRNA(Ser) + L-serine + ATP = L-seryl-tRNA(Ser) + AMP + diphosphate + H(+). (2) tRNA(Sec) + L-serine + ATP = L-seryl-tRNA(Sec) + AMP + diphosphate + H(+)
- TrpS, Tryptophanyl-tRNA synthetase (COG0180; EC 6.1.1.2): EQM14_RS03000 (WP_128741554.1, 336 aa)
  tRNA(Trp) + L-tryptophan + ATP = L-tryptophyl-tRNA(Trp) + AMP + diphosphate + H(+)
- TyrS, Tyrosyl-tRNA synthetase (COG0162; EC 6.1.1.1): EQM14_RS07985 (WP_128742449.1, 412 aa)
  tRNA(Tyr) + L-tyrosine + ATP = L-tyrosyl-tRNA(Tyr) + AMP + diphosphate + H(+)
- ThrS, Threonyl-tRNA synthetase (COG0441; EC 6.1.1.3): EQM14_RS05250 (WP_128741967.1, 636 aa)
  tRNA(Thr) + L-threonine + ATP = L-threonyl-tRNA(Thr) + AMP + diphosphate + H(+)
- ValS, Valyl-tRNA synthetase (COG0525; EC 6.1.1.9): EQM14_RS10350 (WP_128742887.1, 874 aa)
  tRNA(Val) + L-valine + ATP = L-valyl-tRNA(Val) + AMP + diphosphate
Not found in this genome: GlyS (COG0751), GlyQ (COG0752), LysS (COG1384), SepRS (COG2024)
